Organism: Nocardia gamkensis. Proteins placed by automatic annotation (unreviewed entries).

Sub-pathway: L-homocysteine from O-succinyl-L-homoserine
Step 1 of 1. Genes: metZ (HGB38_14155, A0A7X6L3U5)
  O-succinyl-L-homoserine + hydrogen sulfide = L-homocysteine + succinate [RHEA:27826]

Sub-pathway: L-homoserine from L-aspartate
Step 1 of 3: aspartate kinase (EC 2.7.2.4). Genes: HGB38_26040 (A0A7X6L8F8)
  L-aspartate + ATP = 4-phospho-L-aspartate + ADP [RHEA:23776]
Step 2 of 3: aspartate-semialdehyde dehydrogenase (EC 1.2.1.11). Genes: asd (HGB38_26045, A0A7X6L8K9)
  L-aspartate 4-semialdehyde + phosphate + NADP(+) = 4-phospho-L-aspartate + NADPH + H(+) [RHEA:24284]
Step 3 of 3: homoserine dehydrogenase (EC 1.1.1.3). Genes: HGB38_25045 (A0A7X6L809)
  L-homoserine + NAD(+) = L-aspartate 4-semialdehyde + NADH + H(+) [RHEA:15757]
  L-homoserine + NADP(+) = L-aspartate 4-semialdehyde + NADPH + H(+) [RHEA:15761]

Sub-pathway: L-methionine from L-homocysteine (MetE route)
Step 1 of 1: 5-methyltetrahydropteroyltriglutamate--homocysteine S-methyltransferase (EC 2.1.1.14). Genes: metE (HGB38_09085, A0A7X6L1Z9)
  5-methyltetrahydropteroyltri-L-glutamate + L-homocysteine = tetrahydropteroyltri-L-glutamate + L-methionine [RHEA:21196]

Sub-pathway: L-methionine from L-homocysteine (MetH route)
Step 1 of 1: methionine synthase (EC 2.1.1.13). Genes: metH (HGB38_00570, A0A7X6KYX7)
  (6S)-5-methyl-5,6,7,8-tetrahydrofolate + L-homocysteine = (6S)-5,6,7,8-tetrahydrofolate + L-methionine [RHEA:11172]

Sub-pathway: O-acetyl-L-homoserine from L-homoserine
Step 1 of 1: homoserine O-acetyltransferase (EC 2.3.1.31). Genes: metXA (HGB38_24050, A0A7X6L7G6)
  L-homoserine + acetyl-CoA = O-acetyl-L-homoserine + CoA [RHEA:13701]

Not placed at a step:
Other members. Genes: metE (HGB38_13305, A0A7X6L3Q5)

Pathway: L-methionine biosynthesis via de novo pathway (amino-acid biosynthesis) in Nocardia gamkensis.
